UMP biosynthesis via salvage pathway in Escherichia coli O157:H7

Class: Pyrimidine metabolism. Proteins placed by automatic annotation (unreviewed entries).

Sub-pathway: uracil from uridine (phosphorylase route)
Step 1 of 1: uridine phosphorylase (EC 2.4.2.3); pyrimidine-nucleoside phosphorylase (EC 2.4.2.2). Genes: udp (ECs_4761, Q8X8L3)
  uridine + phosphate = alpha-D-ribose 1-phosphate + uracil [RHEA:24388]
